A KEGG organism pathway
Organism: Termitidicoccus mucosus (Prokaryotes > Bacteria > Verrucomicrobiota > Termitidicoccus)
Derived from the reference map by orthology, which does not show that the pathway is active here.

Reaction sequence 1 (genes listed for only part of it)
1) D-Glucose 1-phosphate => UDP-glucose. Reaction R00289. No gene is listed for this step.
2) UDP-glucose => Amylose. Reaction R00292. No gene is listed for this step.
3) From the substrate of step 1: D-Glucose 1-phosphate => ADP-glucose. ATP + D-Glucose 1-phosphate <=> Diphosphate + ADP-glucose (R00948, EC 2.7.7.27). Catalysed by glucose-1-phosphate adenylyltransferase: OH491_22155.
4) ADP-glucose => Amylose. ADP-glucose + Amylose <=> ADP + Amylose (R02421, EC 2.4.1.21). Catalysed by starch synthase: glgA (OH491_09755).
5) Amylose <=> Starch (R02110, EC 2.4.1.18). Catalysed by 1,4-alpha-glucan branching enzyme: glgB (OH491_08260).

Reaction sequence 2
1) Starch => D-Glucose 1-phosphate. Starch + Orthophosphate <=> Amylose + D-Glucose 1-phosphate (R02111, EC 2.4.1.1). Catalysed by glycogen phosphorylase: OH491_20505; 4-alpha-glucanotransferase: malQ (OH491_02725); pullulanase: OH491_27155.
2) D-Glucose 1-phosphate <=> D-Glucose 6-phosphate (R08639, EC 5.4.2.2). Catalysed by phosphoglucomutase: OH491_05510.

Further reactions
D-Glucose 1-phosphate => CDP-glucose. CTP + D-Glucose 1-phosphate <=> Diphosphate + CDP-glucose (R00956, EC 2.7.7.33). Catalysed by glucose-1-phosphate cytidylyltransferase: rfbF (OH491_15995).
D-Glucose => D-Glucose 6-phosphate. ATP + D-Glucose <=> ADP + D-Glucose 6-phosphate (R00299, EC 2.7.1.2). Catalysed by glucokinase: OH491_08965, OH491_17320.
alpha,alpha-Trehalose => D-Glucose. alpha,alpha-Trehalose + H2O <=> 2 D-Glucose (R00010, EC 3.2.1.28). Catalysed by alpha,alpha-trehalase: OH491_27045.
beta-D-Glucose 1-phosphate <=> D-Glucose 6-phosphate (R11310, EC 5.4.2.6). Catalysed by beta-phosphoglucomutase: pgmB (OH491_13060).
D-Glucose 6-phosphate <=> D-Fructose 6-phosphate (R00771, EC 5.3.1.9). Catalysed by glucose-6-phosphate isomerase: OH491_02790; glucose-6-phosphate isomerase, archaeal: OH491_18025, OH491_18045.
Cellobiose => D-Glucose. Cellobiose + H2O <=> 2 D-Glucose (R00306, EC 3.2.1.21). Catalysed by beta-glucosidase: OH491_00355, OH491_03285, OH491_14075, OH491_14805, OH491_19220, OH491_20705; beta-glucosidase: OH491_01980, OH491_02225, OH491_04180, OH491_05180, OH491_12070.
Cellobiose => D-Glucose 1-phosphate + D-Glucose. Cellobiose + Orthophosphate <=> D-Glucose 1-phosphate + D-Glucose (R00952, EC 2.4.1.20). Catalysed by cellobiose phosphorylase: OH491_26975.
Cellodextrin => Cellobiose + D-Glucose. Cellodextrin + (n-2) H2O <=> (n-2) D-Glucose + Cellobiose (R02887, EC 3.2.1.21). Catalysed by beta-glucosidase: OH491_00355, OH491_03285, OH491_14075, OH491_14805, OH491_19220, OH491_20705; beta-glucosidase: OH491_01980, OH491_02225, OH491_04180, OH491_05180, OH491_12070.
Maltose => D-Glucose. Maltose + H2O <=> 2 D-Glucose (R00028, EC 3.2.1.20). Catalysed by alpha-glucosidase: OH491_02835.
Maltose => D-Glucose + Amylose. Amylose + n D-Glucose <=> n Maltose (R05196, EC 2.4.1.25). Catalysed by 4-alpha-glucanotransferase: malQ.
Sucrose => D-Glucose + D-Fructose. Sucrose + H2O <=> D-Fructose + D-Glucose (R00801, EC 3.2.1.20, 3.2.1.26). Catalysed by alpha-glucosidase: OH491_02835; beta-fructofuranosidase: OH491_05630.
D-Fructose => D-Fructose 6-phosphate. ATP + D-Fructose <=> ADP + D-Fructose 6-phosphate (R00760, EC 2.7.1.4). Catalysed by fructokinase: OH491_05620.
Sucrose 6-phosphate => D-Fructose + D-Glucose 6-phosphate. Sucrose 6-phosphate + H2O <=> D-Fructose + D-Glucose 6-phosphate (R03921, EC 3.2.1.26). Catalysed by beta-fructofuranosidase: OH491_05630.
UDP-glucose => Cellulose. UDP-glucose + Cellulose <=> UDP + Cellulose (R02889, EC 2.4.1.12). Catalysed by cellulose synthase (UDP-forming): bcsA (OH491_11825).
beta-D-Glucoside => D-Glucose. beta-D-Glucoside + H2O <=> D-Glucose + ROH (R03527, EC 3.2.1.21). Catalysed by beta-glucosidase: OH491_00355, OH491_03285, OH491_14075, OH491_14805, OH491_19220, OH491_20705; beta-glucosidase: OH491_01980, OH491_02225, OH491_04180, OH491_05180, OH491_12070.

Name of this pathway: Starch and sucrose metabolism - Termitidicoccus mucosus
KEGG pathway tmv00500
Class: Metabolism > Carbohydrate metabolism

Modules complete in this genome
Glycogen degradation, glycogen => glucose-6P (M00855)
Glycogen biosynthesis, glucose-1P => glycogen/starch (M00854)
